# Peroxisome - Pseudomonas benzenivorans
KEGG pathway pbez04146
Organism: Pseudomonas benzenivorans (Prokaryotes > Bacteria > other Gammaproteobacteria > Pseudomonas)
Genes are placed on KEGG's reference pathway by orthology. The organism may not use every step.
Only part of this genome's gene assignments is listed here.
Class: Cellular Processes > Transport and catabolism

Genes:
* SBP02_09785: long-chain-fatty-acid---CoA ligase [K01897; EC 6.2.1.3]
* fadD1 (SBP02_14480): long-chain-fatty-acid---CoA ligase [K01897; EC 6.2.1.3]
* fadD2 (SBP02_14485): long-chain-fatty-acid---CoA ligase [K01897; EC 6.2.1.3]
* nudC (SBP02_10845): NAD+ diphosphatase [K03426; EC 3.6.1.22]
* SBP02_15900: Fe-Mn family superoxide dismutase [K04564; EC 1.15.1.1]
